# DNA damage response > DNA repair polymerase activities > DNA polymerase zeta heterodimer > catalytic subunit REV3

Organism: Sorghum bicolor
Source: MapMan bin assignment (PLAZA 5.0)

Genes assigned to this bin (1):
- LOC8074417 (DNA polymerase zeta catalytic subunit)

Identifier: 14.2.6.1
Parent bin: DNA damage response > DNA repair polymerase activities > DNA polymerase zeta heterodimer
